homogalacturonan biosynthesis

Organism: Phaseolus vulgaris
Source: CommonbeanCyc enzyme list, placed on PMN pathways by enzyme name (computationally predicted pathway/genome database)

Reaction steps:
1. a homogalacturonan + UDP-α-D-galacturonate => a homogalacturonan + UDP (EC 2.4.1.43; 2.4.1.43-RXN)
   enzyme: UDP-D-galacturonate:1,4-a-poly-D-galacturonate 4-a-D-galacturonosyltransferase, encoded by Phvul.008G132200, Phvul.011G141200, Phvul.010G087600, Phvul.007G168700, Phvul.002G026000, Phvul.009G115700, Phvul.008G035400, Phvul.002G077400, Phvul.007G177400, Phvul.008G283600, Phvul.011G111900, Phvul.007G217100, Phvul.003G088900, Phvul.003G097800, Phvul.009G203500, Phvul.003G251200, Phvul.001G157200, Phvul.004G045900, Phvul.001G211100, Phvul.005G107500, Phvul.003G182500, Phvul.004G022700, Phvul.008G190700, Phvul.001G016900, Phvul.004G034200, Phvul.005G091200, Phvul.003G027400, Phvul.006G135100, Phvul.008G076900, Phvul.006G034100, Phvul.009G055600, Phvul.008G074000
2. S-adenosyl-L-methionine + a homogalacturonan => methyl-esterified homogalacturonan + S-adenosyl-L-homocysteine + H+ (EC 2.1.1; RXN-2081)
   no enzyme is linked to this step in the database

Genes (32): Phvul.008G132200, Phvul.011G141200, Phvul.010G087600, Phvul.007G168700, Phvul.002G026000, Phvul.009G115700, Phvul.008G035400, Phvul.002G077400, Phvul.007G177400, Phvul.008G283600, Phvul.011G111900, Phvul.007G217100, Phvul.003G088900, Phvul.003G097800, Phvul.009G203500, Phvul.003G251200, Phvul.001G157200, Phvul.004G045900, Phvul.001G211100, Phvul.005G107500, Phvul.003G182500, Phvul.004G022700, Phvul.008G190700, Phvul.001G016900, Phvul.004G034200, Phvul.005G091200, Phvul.003G027400, Phvul.006G135100, Phvul.008G076900, Phvul.006G034100, Phvul.009G055600, Phvul.008G074000

Identifier: PWY-1061
Synonyms: pectin biosynthesis
Pathway class: Primary Cell Wall; Polysaccharide Biosynthesis
Linked pathways: UDP-α-D-galacturonate -> UDP-α-D-galacturonate biosynthesis II (from D-galacturonate) -> UDP-α-D-galacturonate biosynthesis I (from UDP-D-glucuronate)
Evidence in the reference record: experimental
References: PMID 11554482, 11553763, 10482684, 10805450, 15563616

Summary (from the reference record of this pathway):
Homogalacturonan (HGA) is a linear chain of 1,4-linked a-D-galacturonic acid residues in which some of the carboxyl groups are methyl esterified. HGA accounts for up to 60% of the pectin found in primary cell walls of all plants. To synthesize HGA, UDP-galacturonate is formed from UDP-glucuronate in the cytosol. UDP- galacturonate is then transported into the Golgi by a proposed UDP- galacturonate:UMP antiporter. The galacturonate residue is transferred onto a growing HGA chain. Some of the newly added galacturonate residues are methyl esterifed at the C-6 carboxyl group. Vesicles containing the newly synthesized HGA are targeted to and fuse with the plasmamembrane thereby releasing the HGA into the exocellular space for subsequent incorporation into the wall.
